Organism: Thermincola carboxydiphila JR. Proteins placed by automatic annotation (unreviewed entries).

Sub-pathway: 5-phospho-alpha-D-ribose 1-diphosphate from D-ribose 5-phosphate (route I)
Step 1 of 1: ribose-phosphate diphosphokinase (EC 2.7.6.1). Genes: prs (TherJR_0132, D5X925)
  D-ribose 5-phosphate + ATP = 5-phospho-alpha-D-ribose 1-diphosphate + AMP + H(+) [RHEA:15609]

Not placed at a step:
Member: phosphopentomutase (EC 5.4.2.7). Genes: deoB (TherJR_1665, D5X7E4)
  2-deoxy-alpha-D-ribose 1-phosphate = 2-deoxy-D-ribose 5-phosphate [RHEA:27658]
  alpha-D-ribose 1-phosphate = D-ribose 5-phosphate [RHEA:18793]

Pathway: 5-phospho-alpha-D-ribose 1-diphosphate biosynthesis (metabolic intermediate biosynthesis) in Thermincola carboxydiphila JR.
